Organism: Veillonella atypica ACS-049-V-Sch6
Category: Metabolite Pathway / Metabolic
Propagated by homology from SMP0000835

## Description
The biosynthesis of L-tryptophan begins with L-glutamine interacting with a chorismate through a anthranilate synthase which results in a L-glutamic acid, a pyruvic acid, a hydrogen ion and a 2-aminobenzoic acid. The aminobenzoic acid interacts with a phosphoribosyl pyrophosphate through an anthranilate synthase component II resulting in a pyrophosphate and a N-(5-phosphoribosyl)-anthranilate. The latter compound is then metabolized by an indole-3-glycerol phosphate synthase / phosphoribosylanthranilate isomerase resulting in a 1-(o-carboxyphenylamino)-1-deoxyribulose 5'-phosphate. This compound then interacts with a hydrogen ion through a indole-3-glycerol phosphate synthase / phosphoribosylanthranilate isomerase resulting in the release of carbon dioxide, a water molecule and a (1S,2R)-1-C-(indol-3-yl)glycerol 3-phosphate. The latter compound then interacts with a D-glyceraldehyde 3-phosphate and an Indole. The indole interacts with an L-serine through a tryptophan synthase, β subunit dimer resulting in a water molecule and an L-tryptophan. The metabolism of L-tryptophan starts with L-tryptophan being dehydrogenated by a tryptophanase / L-cysteine desulfhydrase resulting in the release of a hydrogen ion, an Indole and a 2-aminoacrylic acid. The latter compound is isomerized into a 2-iminopropanoate. This compound then interacts with a water molecule and a hydrogen ion spontaneously resulting in the release of an Ammonium and a pyruvic acid. The pyruvic acid then interacts with a coenzyme A through a NAD driven pyruvate dehydrogenase complex resulting in the release of a NADH, a carbon dioxide and an Acetyl-CoA

## Proteins
Anthranilate synthase component 1; Anthranilate phosphoribosyltransferase; Tryptophan synthase alpha chain; Tryptophan synthase beta chain

## Genes in the diagram
trpD, trpC, HMPREF9321_1133

## Compounds and other labels in the diagram
(1S,2R)-1-C-(indol-3-yl)glycerol 3-phosphate; 1-(o-carboxyphenylamino)-1'-deoxyribulose 5'-phosphate; 2-Aminoacrylic acid; 2-Aminobenzoic acid; 2-iminopropanoate; Acetyl-CoA; Ammonium; Anthranilate phosphoribosyltransferase; Anthranilate synthase component 1; Carbon dioxide; Chorismate; Coenzyme A; D-Glutamine; D-Glyceraldehyde 3-phosphate; Hydrogen Ion; Indole; L-Glutamic acid; L-Glutamine; L-Serine; L-Tryptophan;  N-(5-phosphoribosyl)-anthranilate; NAD; NADH; Phosphoribosyl pyrophosphate; Protein; Pyrophosphate; Pyruvic acid; Water

## Reactions among these elements
1. 2-Aminoacrylic acid => 2-iminopropanoate
2. 2-iminopropanoate + Water + Hydrogen Ion => Ammonium + Pyruvic acid
3. NAD + Coenzyme A + Pyruvic acid => Acetyl-CoA + Carbon dioxide + NADH
4. 2-Aminobenzoic acid + Phosphoribosyl pyrophosphate => Pyrophosphate +  N-(5-phosphoribosyl)-anthranilate; catalyst: Anthranilate phosphoribosyltransferase

Pathway: Tryptophan Metabolism (SMP0400119, PW411215)